Organism: Ferrithrix thermotolerans DSM 19514. Proteins placed by automatic annotation (unreviewed entries).

Member: coproporphyrinogen III oxidase (coproporphyrin-forming) (EC 1.3.3.15). Genes: SAMN02745225_01277 (A0A1M4VCB5)
  coproporphyrinogen III + 3 O2 = coproporphyrin III + 3 H2O2 [RHEA:43436]
Member: coproporphyrin ferrochelatase (EC 4.99.1.9). Genes: cpfC (SAMN02745225_01469, A0A1M4VXQ5)
  Fe-coproporphyrin III + 2 H(+) = coproporphyrin III + Fe(2+) [RHEA:49572]

Pathway: protoheme biosynthesis (porphyrin-containing compound metabolism) in Ferrithrix thermotolerans DSM 19514.
